Hydrolases: acting on ester bonds (EC 3.1) in the metabolic network bigg_iAF692 of Methanosarcina barkeri MS

- Histidinol-phosphatase (HISTP): L-histidinol phosphate + H2O => L-histidinol + phosphate [cytoplasm]. Genes: Mbar_A1310. EC 3.1.3.15
- Phosphoglycolate phosphatase (PGLYCP): 2-phosphoglycolate + H2O => glycolate + phosphate [cytoplasm]. Genes: Mbar_A2726 or Mbar_A2894. EC 3.1.3.18
- Alkaline phosphatase Dihydroneopterin (AKP1): 7,8-dihydroneopterin 3'-triphosphate + 3 H2O => a 7,8-dihydroneopterin + 2 H(+) + 3 phosphate [cytoplasm]. Genes: Mbar_A1231. EC 3.1.3.1
- Myo-inositol 1-phosphatase (MI1PP): 1D-myo-inositol 1-phosphate + H2O => myo-inositol + phosphate [cytoplasm]. Genes: Mbar_A2190. EC 3.1.3.25
- Fructose-bisphosphatase (FBP): beta-D-fructose 1,6-bisphosphate + H2O => beta-D-fructose 6-phosphate + phosphate [cytoplasm]. Genes: Mbar_A1836. EC 3.1.3.11
- Phosphoserine phosphatase (L-serine) (PSP_L): O-phospho-L-serine + H2O => L-serine + phosphate [cytoplasm]. Genes: Mbar_A1093 or Mbar_A1094 or Mbar_A1590 or Mbar_A3182. EC 3.1.3.3
- Acid phosphatase (FMN) (ACP1_FMN): FMN + H2O => 3 H(+) + riboflavin + phosphate [cytoplasm]. Genes: Mbar_A1192. EC 3.1.3.2
- Pyrimidine phosphatase (PMDPHT): 5-amino-6-(5-phospho-D-ribitylamino)uracil + H2O => 5-amino-6-(D-ribitylamino)uracil + phosphate [cytoplasm]. EC 3.1.3.104
- Alkaline phosphatase (ALKP): dihydroxyacetone phosphate + H2O => dihydroxyacetone + phosphate [cytoplasm]. Genes: Mbar_A1231. EC 3.1.3.1
